GMP biosynthesis in Proteiniphilum saccharofermentans

Class: Purine metabolism. Proteins placed by automatic annotation (unreviewed entries).

Sub-pathway: GMP from XMP (L-Gln route)
Step 1 of 1: GMP synthase (glutamine-hydrolyzing) (EC 6.3.5.2). Genes: guaA (PSM36_2551, A0A1R3T578)
  XMP + L-glutamine + ATP + H2O = GMP + L-glutamate + AMP + diphosphate + 2 H(+) [RHEA:11680]
